Organism: Pseudolactococcus plantarum. Proteins placed by automatic annotation (unreviewed entries).

Member: aldose 1-epimerase (EC 5.1.3.3). Genes: RU87_GL001690 (A0A2A5RZ10)
  alpha-D-glucose = beta-D-glucose [RHEA:10264]

Pathway: hexose metabolism (carbohydrate metabolism) in Pseudolactococcus plantarum.
